Pentose and glucuronate interconversions - Caminicella sporogenes
KEGG pathway cspo00040
Organism: Caminicella sporogenes (Prokaryotes > Bacteria > Clostridia > Caminicella)
Projected from a reference pathway through KEGG orthologs, so not all of it need apply to this organism.
Class: Metabolism > Carbohydrate metabolism

Reactions:
  D-Glucose 1-phosphate => UDP-glucose. UTP + D-Glucose 1-phosphate <=> Diphosphate + UDP-glucose (R00289, EC 2.7.7.9). Catalysed by UTP--glucose-1-phosphate uridylyltransferase: galU (QNI18_05920).
  D-Ribulose 5-phosphate <=> D-Xylulose 5-phosphate (R01529, EC 5.1.3.1). Catalysed by ribulose-phosphate 3-epimerase: rpe (QNI18_10020).
